Pathway: Biotin metabolism - Acidiferrobacter sp. SPIII_3
KEGG pathway acii00780
Organism: Acidiferrobacter sp. SPIII_3 (Prokaryotes > Bacteria > other Gammaproteobacteria > Acidiferrobacter)
Projected from a reference pathway through KEGG orthologs, so not all of it need apply to this organism.
Class: Metabolism > Metabolism of cofactors and vitamins

Biotin (vitamin H or vitamin B7) is the essential cofactor of biotin-dependent carboxylases, such as pyruvate carboxylase and acetyl-CoA carboxylase. Mammals cannot synthesize biotin, while in bacteria, fungi, and plants it is synthesized from pimelate thioester through different pathways. In E. coli and many organisms, pimelate thioester is derived from malonyl-ACP. The pathway starts with the methylation to malonyl-ACP methyl ester, followed by the fatty acid chain elongation cycle to form pimeloyl-ACP methyl ester, which is then demethylated to form pimeloyl-ACP. Pimeloyl-ACP is converted to biotin through the final four steps in the biotin bicyclic ring assembly, which are conserved among biotin-producing organisms. In B. subtilis, biotin is derived from pimeloyl-ACP formed by oxidative cleavage of long-chain acyl-ACPs. Some bacteria synthesize biotin from pimeloyl-CoA derived from pimelate. Biotin is covalently attached to biotin-dependent carboxylase by biotin protein ligase, also known as holocarboxylase synthase in mammals, to form an active holocarboxylase. After degradation of the biotinylated carboxylase into biocytin, it is further degraded by biotinidase to release free biotin, which is recycled in holocarboxylase synthesis. Biotin is catabolized by beta-oxidation of the valeric acid side chain or oxidation of sulfur in the heterocyclic ring.

Pimeloyl-ACP biosynthesis, BioC-BioH pathway, malonyl-ACP => pimeloyl-ACP (module M00572, complete in this genome):
1) Malonyl-[acyl-carrier protein] => Malonyl-[acp] methyl ester. S-Adenosyl-L-methionine + Malonyl-[acyl-carrier protein] <=> S-Adenosyl-L-homocysteine + Malonyl-[acp] methyl ester (R09543, EC 2.1.1.197). Catalysed by malonyl-CoA O-methyltransferase: bioC (C4901_01815).
2) Malonyl-[acp] methyl ester => 3-Ketoglutaryl-[acp] methyl ester. Malonyl-[acp] methyl ester + Malonyl-[acyl-carrier protein] <=> 3-Ketoglutaryl-[acp] methyl ester + CO2 + Acyl-carrier protein (R10115, EC 2.3.1.179, 2.3.1.41). Catalysed by 3-oxoacyl-[acyl-carrier-protein] synthase I: C4901_07755; 3-oxoacyl-[acyl-carrier-protein] synthase II: fabF (C4901_08845).
3) 3-Ketoglutaryl-[acp] methyl ester => 3-Hydroxyglutaryl-[acp] methyl ester. 3-Ketoglutaryl-[acp] methyl ester + NADPH + H+ <=> 3-Hydroxyglutaryl-[acp] methyl ester + NADP+ (R10116, EC 1.1.1.100). Catalysed by 3-oxoacyl-[acyl-carrier protein] reductase: C4901_00600, fabG (C4901_08835).
4) 3-Hydroxyglutaryl-[acp] methyl ester => Enoylglutaryl-[acp] methyl ester. 3-Hydroxyglutaryl-[acp] methyl ester <=> Enoylglutaryl-[acp] methyl ester + H2O (R10117, EC 4.2.1.59). Catalysed by 3-hydroxyacyl-[acyl-carrier-protein] dehydratase: fabZ (C4901_10385).
5) Enoylglutaryl-[acp] methyl ester => Glutaryl-[acp] methyl ester. Enoylglutaryl-[acp] methyl ester + NADPH + H+ <=> Glutaryl-[acp] methyl ester + NADP+ (R10118, EC 1.3.1.10). Catalysed by enoyl-[acyl-carrier protein] reductase I: C4901_05820.
6) Glutaryl-[acp] methyl ester => 3-Ketopimeloyl-[acp] methyl ester. Glutaryl-[acp] methyl ester + Malonyl-[acyl-carrier protein] <=> 3-Ketopimeloyl-[acp] methyl ester + CO2 + Acyl-carrier protein (R10119, EC 2.3.1.179, 2.3.1.41). Catalysed by 3-oxoacyl-[acyl-carrier-protein] synthase I: C4901_07755; 3-oxoacyl-[acyl-carrier-protein] synthase II: fabF.
7) 3-Ketopimeloyl-[acp] methyl ester => 3-Hydroxypimeloyl-[acp] methyl ester. 3-Ketopimeloyl-[acp] methyl ester + NADPH + H+ <=> 3-Hydroxypimeloyl-[acp] methyl ester + NADP+ (R10120, EC 1.1.1.100). Catalysed by 3-oxoacyl-[acyl-carrier protein] reductase: C4901_00600, fabG.
8) 3-Hydroxypimeloyl-[acp] methyl ester => Enoylpimeloyl-[acp] methyl ester. 3-Hydroxypimeloyl-[acp] methyl ester <=> Enoylpimeloyl-[acp] methyl ester + H2O (R10121, EC 4.2.1.59). Catalysed by 3-hydroxyacyl-[acyl-carrier-protein] dehydratase: fabZ.
9) Enoylpimeloyl-[acp] methyl ester => Pimeloyl-[acyl-carrier protein] methyl ester. Enoylpimeloyl-[acp] methyl ester + NADPH + H+ <=> Pimeloyl-[acyl-carrier protein] methyl ester + NADP+ (R10122, EC 1.3.1.10). Catalysed by enoyl-[acyl-carrier protein] reductase I: C4901_05820.
10) Pimeloyl-[acyl-carrier protein] methyl ester => Pimeloyl-[acyl-carrier protein]. Pimeloyl-[acyl-carrier protein] methyl ester + H2O <=> Pimeloyl-[acyl-carrier protein] + Methanol (R09725, EC 3.1.1.85). Catalysed by pimeloyl-[acyl-carrier protein] methyl ester esterase: C4901_01810.

Biotin biosynthesis, pimeloyl-ACP/CoA => biotin (module M00123, complete in this genome):
1) Pimeloyl-[acyl-carrier protein] => 8-Amino-7-oxononanoate. Pimeloyl-[acyl-carrier protein] + L-Alanine <=> 8-Amino-7-oxononanoate + Acyl-carrier protein + CO2 (R10124, EC 2.3.1.47). Catalysed by 8-amino-7-oxononanoate synthase: bioF (C4901_01805).
2) New starting compound: Pimeloyl-CoA => 8-Amino-7-oxononanoate. Pimeloyl-CoA + L-Alanine <=> 8-Amino-7-oxononanoate + CoA + CO2 (R03210, EC 2.3.1.47). Catalysed by 8-amino-7-oxononanoate synthase: bioF.
3) 8-Amino-7-oxononanoate => 7,8-Diaminononanoate. S-Adenosyl-L-methionine + 8-Amino-7-oxononanoate <=> S-Adenosyl-4-methylthio-2-oxobutanoate + 7,8-Diaminononanoate (R03231, EC 2.6.1.62). Catalysed by adenosylmethionine---8-amino-7-oxononanoate aminotransferase: C4901_14950.
4) 7,8-Diaminononanoate => Dethiobiotin. ATP + 7,8-Diaminononanoate + CO2 <=> ADP + Orthophosphate + Dethiobiotin (R03182, EC 6.3.3.3). Catalysed by dethiobiotin synthetase: bioD (C4901_12315), bioD (C4901_14945).
5) Dethiobiotin => Biotin. Dethiobiotin + Sulfur donor + 2 S-Adenosyl-L-methionine + 2 e- + 2 H+ <=> Biotin + 2 L-Methionine + 2 5'-Deoxyadenosine (R01078, EC 2.8.1.6). Catalysed by biotin synthase: bioB (C4901_01100).

Further reactions:
- 8-Amino-7-(carboxyamino)nonanoate => Dethiobiotin. 8-Amino-7-(carboxyamino)nonanoate + ATP <=> Dethiobiotin + ADP + Orthophosphate (R12934, EC 6.3.3.3). Catalysed by dethiobiotin synthetase: bioD.
- Biotin => Biotinyl-5'-AMP. ATP + Biotin <=> Diphosphate + Biotinyl-5'-AMP (R01074, EC 6.3.4.15). Catalysed by BirA family transcriptional regulator, biotin operon repressor / biotin---[acetyl-CoA-carboxylase] ligase: C4901_14255.
- Biotinyl-5'-AMP => Holo-[carboxylase]. Biotinyl-5'-AMP + Apo-[carboxylase] <=> AMP + Holo-[carboxylase] (R05145, EC 6.3.4.15). Catalysed by BirA family transcriptional regulator, biotin operon repressor / biotin---[acetyl-CoA-carboxylase] ligase: C4901_14255.

Modules complete in this genome:
- Biotin biosynthesis, pimeloyl-ACP/CoA => biotin (M00123)
- Pimeloyl-ACP biosynthesis, BioC-BioH pathway, malonyl-ACP => pimeloyl-ACP (M00572)
